One subsystem of EMBL GEMs Sphingobacterium spiritivorum ATCC 33861, a genome-scale metabolic model of Sphingobacterium spiritivorum ATCC 33861: 8 reactions and 9 genes.
The model file names no subsystems; reactions are grouped by the subsystem or pathway that their identifiers have in BiGG, VMH, KEGG or MetaCyc, so a group may be only a fragment of its pathway.

reaction | equation | compartment | EC | gene rule | PMID
D-serine dehydrogenase | Nicotinamide adenine dinucleotide phosphate + D-Serine ⇌ 2-Aminomalonate semialdehyde + H+ + Nicotinamide adenine dinucleotide phosphate - reduced | cytosol | - | I6J01_RS13165 | -
L-serine dehydrogenase | Nicotinamide adenine dinucleotide phosphate + L-Serine ⇌ 2-Aminomalonate semialdehyde + H+ + Nicotinamide adenine dinucleotide phosphate - reduced | cytosol | 1.1.1.276 | I6J01_RS13165 | -
Glycine hydroxymethyltransferase, reversible | L-Serine + 5,6,7,8-Tetrahydrofolate ⇌ Glycine + H2O + 5,10-Methylenetetrahydrofolate | cytosol | 2.1.2.1 | glyA | -
Glycine C-acetyltransferase | Acetyl-CoA + Glycine ⇌ L-2-Amino-3-oxobutanoate + Coenzyme A | cytosol | 2.3.1.37 | kbl or spt | -
Glycerate kinase | ATP + (R)-Glycerate → D-Glycerate 2-phosphate + ADP + H+ | cytosol | 2.7.1.31 | - | -
Phosphoglycerate dehydrogenase | 3-Phospho-D-glycerate + Nicotinamide adenine dinucleotide → 3-Phosphohydroxypyruvate + H+ + Nicotinamide adenine dinucleotide - reduced | cytosol | 1.1.1.95 | I6J01_RS20395 or I6J01_RS10085 or I6J01_RS05415 | -
Phosphoserine transaminase | 3-Phosphohydroxypyruvate + L-Glutamate → 2-Oxoglutarate + O-Phospho-L-serine | cytosol | 2.6.1.52 | serC | -
L-serine deaminase | L-Serine → Ammonium + Pyruvate | cytosol | 4.3.1.19 | I6J01_RS07175 | -

Genes: I6J01_RS13165, glyA, kbl, spt, I6J01_RS20395, I6J01_RS10085, I6J01_RS05415, serC, I6J01_RS07175

Subsystem: Glycine and Serine Metabolism